Organism: Brassica oleracea
Source: MapMan bin assignment (PLAZA 5.0)

Genes assigned to this bin (12):
BolC8t52600H, BolC4t24950H, BolC4t22031H, BolC8t50998H, BolC1t00382H, BolC3t13291H, BolC7t43594H, BolC4t26222H, BolC3t15206H, BolC9t59042H, BolC5t33711H, BolC5t30377H

MapMan bin: Protein homeostasis > ubiquitin-proteasome system > N-degron pathways > Arg/N-degron pathway > N-terminal modification > cysteine oxidase (PCO)
Identifier: 19.2.1.2.1.1
Parent bin: Protein homeostasis > ubiquitin-proteasome system > N-degron pathways > Arg/N-degron pathway > N-terminal modification
